Tetrahydrofolate biosynthesis in Pseudomonas berkeleyensis

Class: Cofactor biosynthesis. Proteins placed by automatic annotation (unreviewed entries).

Sub-pathway: 2-amino-4-hydroxy-6-hydroxymethyl-7,8-dihydropteridine diphosphate from 7,8-dihydroneopterin triphosphate
Step 3 of 4: dihydroneopterin aldolase (EC 4.1.2.25); 7,8-dihydroneopterin epimerase (EC 5.1.99.8). Genes: folB (HS968_22540, A0A7G5DLZ5)
  7,8-dihydroneopterin = 6-hydroxymethyl-7,8-dihydropterin + glycolaldehyde [RHEA:10540]
  7,8-dihydroneopterin = 7,8-dihydromonapterin [RHEA:45328]

Sub-pathway: 7,8-dihydrofolate from 2-amino-4-hydroxy-6-hydroxymethyl-7,8-dihydropteridine diphosphate and 4-aminobenzoate
Step 1 of 2: dihydropteroate synthase (EC 2.5.1.15). Genes: folP (HS968_05560, A0A7G5DS09)
  (7,8-dihydropterin-6-yl)methyl diphosphate + 4-aminobenzoate = 7,8-dihydropteroate + diphosphate [RHEA:19949]
Step 2 of 2: tetrahydrofolate synthase (EC 6.3.2.17); dihydrofolate synthase (EC 6.3.2.12). Genes: folC (HS968_14920, A0A7G5DHW6)
  (6S)-5,6,7,8-tetrahydrofolyl-(gamma-L-Glu)(n) + L-glutamate + ATP = (6S)-5,6,7,8-tetrahydrofolyl-(gamma-L-Glu)(n+1) + ADP + phosphate + H(+) [RHEA:10580]
  7,8-dihydropteroate + L-glutamate + ATP = 7,8-dihydrofolate + ADP + phosphate + H(+) [RHEA:23584]
  (6R)-5,10-methylenetetrahydrofolyl-(gamma-L-Glu)(n) + L-glutamate + ATP = (6R)-5,10-methylenetetrahydrofolyl-(gamma-L-Glu)(n+1) + ADP + phosphate + H(+) [RHEA:51912]
  10-formyltetrahydrofolyl-(gamma-L-Glu)(n) + L-glutamate + ATP = 10-formyltetrahydrofolyl-(gamma-L-Glu)(n+1) + ADP + phosphate + H(+) [RHEA:51904]

Sub-pathway: 5,6,7,8-tetrahydrofolate from 7,8-dihydrofolate
Step 1 of 1: dihydrofolate reductase (EC 1.5.1.3). Genes: HS968_23740 (A0A7G5DMM0)
  (6S)-5,6,7,8-tetrahydrofolate + NADP(+) = 7,8-dihydrofolate + NADPH + H(+) [RHEA:15009]

Not placed at a step:
Other members. Genes: folK (HS968_20815, A0A7G5DL22), folK (HS968_22535, A0A7G5DLZ4)
